Organism: Crypturellus soui. Proteins placed by automatic annotation (unreviewed entries).

Member: phosphatidylinositol N-acetylglucosaminyltransferase (EC 2.4.1.198). Genes: Piga (CRYSOU_R00543, A0A7K4KKW4)
  a 1,2-diacyl-sn-glycero-3-phospho-(1D-myo-inositol) + UDP-N-acetyl-alpha-D-glucosamine = a 6-(N-acetyl-alpha-D-glucosaminyl)-1-(1,2-diacyl-sn-glycero-3-phospho)-1D-myo-inositol + UDP + H(+) [RHEA:14789]
Other members. Genes: Pigu (CRYSOU_R04618, A0A7K4K015), Pigc (CRYSOU_R14278, A0A7K4K528), Pigw (CRYSOU_R05599, A0A7K4KDZ0), Pigf (CRYSOU_R11405, A0A7K4KIV5), Pigh (CRYSOU_R00371, A0A7K4KJV6), Pigm (CRYSOU_R06305, A0A7K4KKW7), Pigv (CRYSOU_R13840, A0A7K4KLR4), Pigx (CRYSOU_R02995, A0A7K4KNN3), Pigo (CRYSOU_R08459, A0A7K4KQ01), Pigp (CRYSOU_R07580, A0A7K4KSY4), Pigk (CRYSOU_R13583, A0A7K4KU83), Pigg (CRYSOU_R13376, A0A7K4KUC9), Pigs (CRYSOU_R08904, A0A7K4L1C0)

Pathway: glycosylphosphatidylinositol-anchor biosynthesis (glycolipid biosynthesis) in Crypturellus soui.
